S-adenosyl-L-methionine biosynthesis in Corchorus olitorius

Class: Amino-acid biosynthesis. Proteins placed by automatic annotation (unreviewed entries).

Sub-pathway: S-adenosyl-L-methionine from L-methionine
Step 1 of 1: methionine adenosyltransferase (EC 2.5.1.6). Genes: COLO4_34547 (A0A1R3GKC7), COLO4_26946 (A0A1R3HTM2), COLO4_05506 (A0A1R3KQM5)
  L-methionine + ATP + H2O = S-adenosyl-L-methionine + phosphate + diphosphate [RHEA:21080]
